Triacylglycerol biosynthesis in Herbihabitans rhizosphaerae

Class: Glycerolipid metabolism. Proteins placed by automatic annotation (unreviewed entries).

Member: diacylglycerol O-acyltransferase (EC 2.3.1.20). Genes: EV193_11150 (A0A4Q7KFJ0), EV193_110154 (A0A4Q7KHI6), EV193_102412 (A0A4Q7L5B1), EV193_101844 (A0A4V2EUL2)
  an acyl-CoA + a 1,2-diacyl-sn-glycerol = a triacyl-sn-glycerol + CoA [RHEA:10868]
